ecModel_batch (Yeast-Species-GEMs, ec_Naumovozyma_castellii_GEM): Sulfur relay system
Organism: Naumovozyma castellii
3 reactions and 3 genes.

- hydrogen peroxide + TRX1 → pmet_r_0552 in the peroxisome. hydrogen peroxide reductase (thioredoxin) (arm), encoded by (TRX2 and AHP1) or (TRX1 and AHP1).
- pmet_r_0552 [peroxisome] + 2.9026e-07 prot_G0V745 [cytoplasm] + 2.9026e-07 prot_G0VCW9 [cytoplasm] → 2 H2O [peroxisome] + TRX1 disulphide [peroxisome]. hydrogen peroxide reductase (thioredoxin) (No1), encoded by TRX2 and AHP1.
- pmet_r_0552 [peroxisome] + 2.9026e-07 prot_G0VCW9 [cytoplasm] → 2 H2O [peroxisome] + TRX1 disulphide [peroxisome]. hydrogen peroxide reductase (thioredoxin) (No2), encoded by AHP1.

Genes: TRX2, AHP1, TRX1